Menaquinone biosynthesis in Sphingomonas alpina

Class: Quinol/quinone metabolism. Proteins placed by automatic annotation (unreviewed entries).

Sub-pathway: menaquinol from 1,4-dihydroxy-2-naphthoate
Step 2 of 2: demethylmenaquinone methyltransferase (EC 2.1.1.163); 2-methoxy-6-polyprenyl-1,4-benzoquinol methylase (EC 2.1.1.201). Genes: ubiE (H3Z74_12570, A0A7H0LDA4)
  a 2-demethylmenaquinol + S-adenosyl-L-methionine = a menaquinol + S-adenosyl-L-homocysteine + H(+) [RHEA:42640]
  a 2-methoxy-6-(all-trans-polyprenyl)benzene-1,4-diol + S-adenosyl-L-methionine = a 5-methoxy-2-methyl-3-(all-trans-polyprenyl)benzene-1,4-diol + S-adenosyl-L-homocysteine + H(+) [RHEA:28286]
